Glutathione metabolism in Photobacterium phosphoreum
Subsystem of Photobacterium_phosphoreum_S22_bc18_testmultiplegenomes (TheMEMOLab/SalmonMicrobialGenomeAtlas_SMGA), a genome-scale metabolic model of Photobacterium phosphoreum. It holds 7 reactions and 12 genes.

1. (5-Glutamyl)-peptide:amino-acid 5-glutamyltransferase
   L-3-Cyanoalanine + L-glutamate + H+ ⇌ gamma-Glutamyl-beta-cyanoalanine + H2O  (cytosol)
   Genes: Photobacterium_phosphoreum_S22_bc18__testmultiplegenomes.RAST.CDS.2685

2. (5-Glutamyl)-peptide:amino-acid 5-glutamyltransferase
   L-3-Cyanoalanine + L-glutamate + 2 H+ → gamma-Glutamyl-3-aminopropiononitrile + CO2 + H2O  (cytosol)
   Genes: Photobacterium_phosphoreum_S22_bc18__testmultiplegenomes.RAST.CDS.2685

3. Alanyl Aminopeptidase (Cys-Gly), EC 3.4.11.1, 3.4.11.2, 3.4.11.23
   L-cysteinylglycine + H2O → L-cysteine + Glycine  (cytosol)
   Genes: Photobacterium_phosphoreum_S22_bc18__testmultiplegenomes.RAST.CDS.2016 or Photobacterium_phosphoreum_S22_bc18__testmultiplegenomes.RAST.CDS.1086 or (Photobacterium_phosphoreum_S22_bc18__testmultiplegenomes.RAST.CDS.2996 or Photobacterium_phosphoreum_S22_bc18__testmultiplegenomes.RAST.CDS.4261) or (Photobacterium_phosphoreum_S22_bc18__testmultiplegenomes.RAST.CDS.190 or Photobacterium_phosphoreum_S22_bc18__testmultiplegenomes.RAST.CDS.191 or Photobacterium_phosphoreum_S22_bc18__testmultiplegenomes.RAST.CDS.189)

4. Gamma-Glutamylcysteine Synthetase, EC 6.3.2.2
   ATP + L-cysteine + L-glutamate → ADP + gamma-L-Glutamyl-L-cysteine + H+ + phosphate  (cytosol)
   Genes: Photobacterium_phosphoreum_S22_bc18__testmultiplegenomes.RAST.CDS.2080

5. Glutathione Synthetase, EC 6.3.2.3
   ATP + gamma-L-Glutamyl-L-cysteine + Glycine → ADP + Reduced glutathione + H+ + phosphate  (cytosol)
   Genes: Photobacterium_phosphoreum_S22_bc18__testmultiplegenomes.RAST.CDS.2161 or Photobacterium_phosphoreum_S22_bc18__testmultiplegenomes.RAST.CDS.376

6. glutathione disulfide reductase
   2 Reduced glutathione + NADP+ ⇌ Oxidized glutathione + H+ + NADPH  (cytosol)
   Genes: Photobacterium_phosphoreum_S22_bc18__testmultiplegenomes.RAST.CDS.2544

7. Gamma-glutamyltransferase
   L-cysteinylglycine + L-glutamate → Reduced glutathione + H2O  (cytosol)
   Genes: Photobacterium_phosphoreum_S22_bc18__testmultiplegenomes.RAST.CDS.2685

Genes: Photobacterium_phosphoreum_S22_bc18__testmultiplegenomes.RAST.CDS.2685, Photobacterium_phosphoreum_S22_bc18__testmultiplegenomes.RAST.CDS.2016, Photobacterium_phosphoreum_S22_bc18__testmultiplegenomes.RAST.CDS.1086, Photobacterium_phosphoreum_S22_bc18__testmultiplegenomes.RAST.CDS.2996, Photobacterium_phosphoreum_S22_bc18__testmultiplegenomes.RAST.CDS.4261, Photobacterium_phosphoreum_S22_bc18__testmultiplegenomes.RAST.CDS.190, Photobacterium_phosphoreum_S22_bc18__testmultiplegenomes.RAST.CDS.191, Photobacterium_phosphoreum_S22_bc18__testmultiplegenomes.RAST.CDS.189, Photobacterium_phosphoreum_S22_bc18__testmultiplegenomes.RAST.CDS.2080, Photobacterium_phosphoreum_S22_bc18__testmultiplegenomes.RAST.CDS.2544, Photobacterium_phosphoreum_S22_bc18__testmultiplegenomes.RAST.CDS.2161, Photobacterium_phosphoreum_S22_bc18__testmultiplegenomes.RAST.CDS.376